External stimuli response > pathogen > effector-triggered immunity (ETI) network > EDS1-PAD4/SAG101 signalling heterodimers
Solanum lycopersicum, MapMan bin assignment (MapMan store resource 539)

Identifier: 26.9.2.4
Parent bin: External stimuli response > pathogen > effector-triggered immunity (ETI) network
Child terms with annotated genes: External stimuli response > pathogen > effector-triggered immunity (ETI) network > EDS1-PAD4/SAG101 signalling heterodimers > component EDS1 (1); External stimuli response > pathogen > effector-triggered immunity (ETI) network > EDS1-PAD4/SAG101 signalling heterodimers > component PAD4 (1); External stimuli response > pathogen > effector-triggered immunity (ETI) network > EDS1-PAD4/SAG101 signalling heterodimers > component SAG101 (2)

External stimuli response > pathogen > effector-triggered immunity (ETI) network > EDS1-PAD4/SAG101 signalling heterodimers > component EDS1 (1):
EDS1

External stimuli response > pathogen > effector-triggered immunity (ETI) network > EDS1-PAD4/SAG101 signalling heterodimers > component PAD4 (1):
LOC101257028

External stimuli response > pathogen > effector-triggered immunity (ETI) network > EDS1-PAD4/SAG101 signalling heterodimers > component SAG101 (2):
- LOC101246309 (senescence-associated carboxylesterase 101)
- LOC101260601 (senescence-associated carboxylesterase 101)
